Target: Pigp
Organism: Rattus norvegicus (translated from human by orthology)
Identifier: F7FA59

Regulation collected from pathway and interaction resources:
1. A0A0G2JSI8 regulates transcription of Pigp [HTRIdb; PMID 20610535]
2. Binding partners, no direction known: Piga [BioGRID, HINT, IntAct; PMID 10944123, 33961781]